Riboflavin biosynthesis in Anaerohalosphaera lusitana

Class: Cofactor biosynthesis. Proteins placed by automatic annotation (unreviewed entries).

Sub-pathway: 2-hydroxy-3-oxobutyl phosphate from D-ribulose 5-phosphate
Step 1 of 1: 3,4-dihydroxy-2-butanone-4-phosphate synthase (EC 4.1.99.12); GTP cyclohydrolase II (EC 3.5.4.25). Genes: ribBA (STSP2_02944, A0A1U9NPN5)
  D-ribulose 5-phosphate = (2S)-2-hydroxy-3-oxobutyl phosphate + formate + H(+) [RHEA:18457]
  GTP + 4 H2O = 2,5-diamino-6-hydroxy-4-(5-phosphoribosylamino)-pyrimidine + formate + 2 phosphate + 3 H(+) [RHEA:23704]

Sub-pathway: 5-amino-6-(D-ribitylamino)uracil from GTP
Step 2 of 4: diaminohydroxyphosphoribosylaminopyrimidine deaminase (EC 3.5.4.26); 5-amino-6-(5-phosphoribosylamino)uracil reductase (EC 1.1.1.193). Genes: ribD (STSP2_00367, A0A1U9NHK1)
  2,5-diamino-6-hydroxy-4-(5-phosphoribosylamino)-pyrimidine + H2O + H(+) = 5-amino-6-(5-phospho-D-ribosylamino)uracil + NH4(+) [RHEA:21868]
  5-amino-6-(5-phospho-D-ribitylamino)uracil + NADP(+) = 5-amino-6-(5-phospho-D-ribosylamino)uracil + NADPH + H(+) [RHEA:17845]

Sub-pathway: riboflavin from 2-hydroxy-3-oxobutyl phosphate and 5-amino-6-(D-ribitylamino)uracil
Step 1 of 2: 6,7-dimethyl-8-ribityllumazine synthase (EC 2.5.1.78). Genes: ribH (STSP2_00168, A0A1U9NHE3)
  (2S)-2-hydroxy-3-oxobutyl phosphate + 5-amino-6-(D-ribitylamino)uracil = 6,7-dimethyl-8-(1-D-ribityl)lumazine + phosphate + 2 H2O + H(+) [RHEA:26152]
